Gut microbiome atlas model msp_2014: Nicotinate and nicotinamide metabolism
Organism: unclassified Ruminococcaceae (metagenomic species pangenome msp_2014)
10 reactions.
The model file names no subsystems; reactions are grouped by the subsystem or pathway that their identifiers have in BiGG, VMH, KEGG or MetaCyc, so a group may be only a fragment of its pathway.

1. ATP:NAD+ 2'-phosphotransferase, EC 2.7.1.23
   ATP + NAD => NADP + ADP  (cytosol)

2. ATP:nicotinamide-nucleotide adenylyltransferase, EC 2.7.7.1, 2.7.7.18
   ATP + Nicotinamide ribonucleotide <=> NAD + PPi  (cytosol)

3. N-Ribosylnicotinamide:orthophosphate ribosyltransferase, EC 2.4.2.1
   Phosphate + N-Ribosylnicotinamide <=> Nicotinamide + Ribose 1-phosphate  (cytosol)

4. Nicotinate D-ribonucleoside:orthophosphate ribosyltransferase, EC 2.4.2.1
   Phosphate + Nicotinate D-ribonucleoside <=> Niacin + Ribose 1-phosphate  (cytosol)

5. Nicotinate D-ribonucleotide:pyrophosphate phosphoribosyltransferase, EC 2.4.2.11
   PPi + Nicotinate ribonucleotide <=> H+ + PRPP + Niacin  (cytosol)

6. Nicotinamide-D-ribonucleotide amidohydrolase, EC 3.5.1.42
   H2O + Nicotinamide ribonucleotide => NH3 + Nicotinate ribonucleotide  (cytosol)

7. ATP:nicotinamide-nucleotide adenylyltransferase, EC 2.7.7.1, 2.7.7.18
   ATP + Nicotinate ribonucleotide <=> PPi + Deamido-NAD  (cytosol)

8. Deamino-NAD+:ammonia ligase (AMP-forming), EC 6.3.1.5
   ATP + NH3 + Deamido-NAD => NAD + PPi + AMP  (cytosol)

9. Deamido-NAD+:L-glutamine amido-ligase (AMP-forming), EC 6.3.5.1
   H2O + ATP + L-Glutamine + Deamido-NAD => NAD + PPi + AMP + L-Glutamate  (cytosol)

10. quinolinate synthase, EC 2.5.1.72
   Glycerone-phosphate + Iminoaspartate => 2 H2O + Phosphate + H+ + Quinolinate  (cytosol)